# Tryptophan metabolism - Shinella sumterensis
KEGG pathway ssum00380
Organism: Shinella sumterensis (Prokaryotes > Bacteria > Alphaproteobacteria > Shinella)
Projected from a reference pathway through KEGG orthologs, so not all of it need apply to this organism.
Class: Metabolism > Amino acid metabolism

Reactions:
3-Hydroxyanthranilate => Cinnavalininate. 2 3-Hydroxyanthranilate + 4 Oxygen <=> Cinnavalininate + 2 Superoxide + 2 Hydrogen peroxide + 2 H+ (R02670, EC 1.11.1.21, 1.11.1.6). Catalysed by catalase: catE (Q9314_20760); catalase-peroxidase: katG (Q9314_21660).
Indole-3-acetaldehyde => Indole-3-acetate. Indole-3-acetaldehyde + NAD+ + H2O <=> Indole-3-acetate + NADH + H+ (R02678, EC 1.2.1.3). Catalysed by aldehyde dehydrogenase (NAD+): Q9314_19020, Q9314_19125, Q9314_20685, Q9314_23440, Q9314_25460, Q9314_25640, Q9314_27155.
(Indol-3-yl)acetamide => Indole-3-acetate. (Indol-3-yl)acetamide + H2O <=> Indole-3-acetate + Ammonia (R03096, EC 3.5.1.4). Catalysed by amidase: Q9314_17615, Q9314_22805, Q9314_22915, Q9314_26685.
3-Indoleacetonitrile => (Indol-3-yl)acetamide. (Indol-3-yl)acetamide <=> 3-Indoleacetonitrile + H2O (R04020, EC 4.2.1.84). Catalysed by nitrile hydratase subunit alpha: nthA (Q9314_17755); nitrile hydratase subunit beta: nthB (Q9314_17760).
2-Oxoadipate => Glutaryl-CoA. 2-Oxoadipate + CoA + NAD+ <=> Glutaryl-CoA + CO2 + NADH + H+ (R01933, EC 1.2.1.-). Catalysed by dihydrolipoyl dehydrogenase: lpdA (Q9314_00555), lpdA (Q9314_12800), lpdA (Q9314_22250); 2-oxoglutarate dehydrogenase E2 component (dihydrolipoamide succinyltransferase): odhB (Q9314_12775).
Glutaryl-CoA => Crotonoyl-CoA. Glutaryl-CoA + Electron-transferring flavoprotein <=> Crotonoyl-CoA + Reduced electron-transferring flavoprotein + CO2 (R02488, EC 1.3.8.6). Catalysed by glutaryl-CoA dehydrogenase: Q9314_05160.
Crotonoyl-CoA => (S)-3-Hydroxybutanoyl-CoA. (S)-3-Hydroxybutanoyl-CoA <=> Crotonoyl-CoA + H2O (R03026, EC 4.2.1.17). Catalysed by enoyl-CoA hydratase: Q9314_09390; 3-hydroxyacyl-CoA dehydrogenase / enoyl-CoA hydratase / 3-hydroxybutyryl-CoA epimerase: Q9314_08520.
(S)-3-Hydroxybutanoyl-CoA => Acetoacetyl-CoA. (S)-3-Hydroxybutanoyl-CoA + NAD+ <=> Acetoacetyl-CoA + NADH + H+ (R01975, EC 1.1.1.35). Catalysed by 3-hydroxyacyl-CoA dehydrogenase / enoyl-CoA hydratase / 3-hydroxybutyryl-CoA epimerase: Q9314_08520.
Acetoacetyl-CoA => Acetyl-CoA. 2 Acetyl-CoA <=> CoA + Acetoacetyl-CoA (R00238, EC 2.3.1.9). Catalysed by acetyl-CoA C-acetyltransferase: Q9314_06550, Q9314_08515, Q9314_11570, Q9314_12165, Q9314_25515, Q9314_26955.
5-Hydroxyindoleacetaldehyde => 5-Hydroxyindoleacetate. 5-Hydroxyindoleacetaldehyde + NAD+ + H2O <=> 5-Hydroxyindoleacetate + H+ + NADH (R04903, EC 1.2.1.3). Catalysed by aldehyde dehydrogenase (NAD+): Q9314_19020, Q9314_19125, Q9314_20685, Q9314_23440, Q9314_25460, Q9314_25640, Q9314_27155.
Melatonin => 6-Hydroxymelatonin. Melatonin + [Reduced NADPH---hemoprotein reductase] + Oxygen <=> 6-Hydroxymelatonin + [Oxidized NADPH---hemoprotein reductase] + H2O (R03629, EC 1.14.14.1). Catalysed by cytochrome P450 / NADPH-cytochrome P450 reductase: Q9314_23155.
